A6HXD1
Organism: Rattus norvegicus (translated from human by orthology)
Identifier: A6HXD1

Regulation collected from pathway and interaction resources:
- B0BMU5 induces transcription of A6HXD1 [ExTRI, GEREDB, NTNU.Curated, Pavlidis2021, TFactS; PMID 10409735, 12615074, 15923625]
- A6IHU9 induces transcription of A6HXD1 [PAZAR, Pavlidis2021, TFactS, DoRothEA confidence D; PMID 10409735, 17324942]
- Binding partners, no direction known: Atf2 [HPRD, Lit-BM-17, SPIKE; PMID 9524124]